Coenzyme F420 biosynthesis in Streptomyces spectabilis

Class: Cofactor biosynthesis. Proteins placed by automatic annotation (unreviewed entries).

Member: 2-phospho-L-lactate transferase (EC 2.7.8.28). Genes: fbiA (FHS40_006816, A0A5P2XAR5)
  enolpyruvoyl-2-diphospho-5'-guanosine + 7,8-didemethyl-8-hydroxy-5-deazariboflavin = dehydro coenzyme F420-0 + GMP + H(+) [RHEA:27510]
Member: phosphoenolpyruvate guanylyltransferase (EC 2.7.7.105). Genes: fbiD (FHS40_003333, A0A7W8EUV6)
  phosphoenolpyruvate + GTP + H(+) = enolpyruvoyl-2-diphospho-5'-guanosine + diphosphate [RHEA:30519]
Member: coenzyme F420-1:gamma-L-glutamate ligase (EC 6.3.2.34); coenzyme F420-0:L-glutamate ligase (EC 6.3.2.31); dehydro coenzyme F420 reductase (EC 1.3.8.17). Genes: fbiB (FHS40_006817, A0A5P2XBJ1)
  oxidized coenzyme F420-1 + GTP + L-glutamate = oxidized coenzyme F420-2 + GDP + phosphate + H(+) [RHEA:30523]
  oxidized coenzyme F420-0 + GTP + L-glutamate = oxidized coenzyme F420-1 + GDP + phosphate + H(+) [RHEA:30555]
  oxidized coenzyme F420-0 + FMN + H(+) = dehydro coenzyme F420-0 + FMNH2 [RHEA:60360]
